Organism: Aquilegia oxysepala
Source: MapMan bin assignment (PLAZA 5.0)

Genes assigned to this bin (1):
- Aqoxy7G00441

MapMan bin: Photosynthesis > photophosphorylation > cytochrome b6/f complex > assembly > CCB cytochrome b6 maturation system (system IV) > assembly factor (CCB2)
Identifier: 1.1.2.9.1.2
Parent bin: Photosynthesis > photophosphorylation > cytochrome b6/f complex > assembly > CCB cytochrome b6 maturation system (system IV)
